# RNA degradation - Alligator sinensis (Chinese alligator)
KEGG pathway asn03018
Organism: Alligator sinensis (Chinese alligator) (Eukaryotes > Animals > Reptiles > Crocodylia)
Derived from the reference map by orthology, which does not show that the pathway is active here.
Class: Genetic Information Processing > Folding, sorting and degradation

The correct processing, quality control and turnover of cellular RNA molecules are critical to many aspects in the expression of genetic information. In eukaryotes, two major pathways of mRNA decay exist and both pathways are initiated by poly(A) shortening of the mRNA. In the 5' to 3' pathway, this is followed by decapping which then permits the 5' to 3' exonucleolytic degradation of transcripts. In the 3' to 5' pathway, the exosome, a large multisubunit complex, plays a key role. The exosome exists in archaeal cells, too. In bacteria, endoribonuclease E, a key enzyme involved in RNA decay and processing, organizes a protein complex called degradosome. RNase E or R interacts with the phosphate-dependent exoribonuclease polynucleotide phosphorylase, DEAD-box helicases, and additional factors in the RNA-degrading complex.

[Interactions and regulation (reference wiring, genes placed by orthology)]
- PAN2 binds PAN3.
- PABPC1L/PABPC1/PABPC4 binds BTG1 group (BTG1, TOB2, TOB1, BTG2, BTG4, 102369498 [TOB], 102388694 [TOB]).
- PABPC1L/PABPC1/PABPC4 activates PAN3 by binding.
- PABPC1L/PABPC1/PABPC4 activates CNOT7/CNOT8.

[Genes]
- EXOSC8 (102367882): exosome complex component RRP43 [K12586]
- ZCCHC7 (102367939): zinc finger CCHC domain-containing protein 7 isoform X2 [K12597]
- EXOSC2 (102368126): exosome complex component RRP4 [K03679]
- LSM8 (102368199): LSM8 homolog, U6 small nuclear RNA associated [K12627]
- EXOSC7 (102368349): exosome complex component RRP42 isoform X1 [K12589]
- DIS3 (102368846): exosome complex exonuclease RRP44 isoform X1 [K12585; EC 3.1.13.-]
- ENO1 (102369082): alpha-enolase isoform X1 [K01689; EC 4.2.1.11]
- CNOT6L (102369135): CCR4-NOT transcription complex subunit 6-like [K12603; EC 3.1.13.4]
- PAN2 (102369243): PAN2-PAN3 deadenylation complex catalytic subunit PAN2 isoform X1 [K12571; EC 3.1.13.4]
- 102369498: protein BTG3-like isoform X1 [K14443]
- BTG1 (102369834): protein BTG1 [K14443]
- PAN3 (102370080): LOW QUALITY PROTEIN: PAN2-PAN3 deadenylation complex subunit PAN3 [K12572]
- DCP1A (102370215): mRNA-decapping enzyme 1A isoform X1 [K12610; EC 3.-.-.-]
- HSPA9 (102370358): stress-70 protein, mitochondrial [K04043]
- LSM6 (102371039): U6 snRNA-associated Sm-like protein LSm6 [K12625]
- CNOT4 (102371132): CCR4-NOT transcription complex subunit 4 isoform X2 [K10643; EC 2.3.2.27]
- TOB2 (102371140): protein Tob2 [K14443]
- EXOSC10 (102371698): exosome component 10 isoform X1 [K12591; EC 3.1.13.-]
- PFKM (102372324): ATP-dependent 6-phosphofructokinase, muscle type [K00850; EC 2.7.1.11]
- EDC4 (102372424): enhancer of mRNA-decapping protein 4 [K12616]
- PFKP (102372557): ATP-dependent 6-phosphofructokinase, platelet type isoform X5 [K00850; EC 2.7.1.11]
- 102373084: U8 snoRNA-decapping enzyme-like [K16855; EC 3.6.1.62, 3.6.1.64]
- DIS3L (102373465): DIS3-like exonuclease 1 isoform X1 [K18681; EC 3.1.13.-]
- HSPD1 (102373513): 60 kDa heat shock protein, mitochondrial [K04077; EC 5.6.1.7]
- PABPC1L (102373528): polyadenylate-binding protein 1-like isoform X1 [K13126]
- TOB1 (102373713): protein Tob1 [K14443]
- LSM2 (102373949): LOW QUALITY PROTEIN: U6 snRNA-associated Sm-like protein LSm2 [K12621]
- PATL1 (102374177): protein PAT1 homolog 1 isoform X1 [K12617]
- XRN2 (102374361): 5'-3' exoribonuclease 2 [K12619; EC 3.1.13.-]
- LSM1 (102374395): U6 snRNA-associated Sm-like protein LSm1 [K12620]
- LSM7 (102375094): U6 snRNA-associated Sm-like protein LSm7 [K12626]
- ENO2 (102375418): gamma-enolase isoform X1 [K01689; EC 4.2.1.11]
- CNOT6 (102375620): CCR4-NOT transcription complex subunit 6 isoform X1 [K12603; EC 3.1.13.4]
- LSM5 (102376189): U6 snRNA-associated Sm-like protein LSm5 [K12624]
- C1D (102376452): nuclear nucleic acid-binding protein C1D [K12592]
- MPHOSPH6 (102376466): M-phase phosphoprotein 6 isoform X2 [K12593]
- PNLDC1 (102378208): poly(A)-specific ribonuclease PNLDC1 isoform X3 [K01148; EC 3.1.13.4]
- 102378235: LOW QUALITY PROTEIN: beta-enolase [K01689; EC 4.2.1.11]
- SKIC3 (102379100): tetratricopeptide repeat protein 37 isoform X1 [K12600]
- DCP2 (102379438): m7GpppN-mRNA hydrolase [K12613; EC 3.6.1.62]
- CNOT2 (102379688): CCR4-NOT transcription complex subunit 2 isoform X1 [K12605]
- TENT4A (102379771): non-canonical poly(A) RNA polymerase PAPD7 isoform X1 [K03514; EC 2.7.7.19]
- CNOT7 (102379879): CCR4-NOT transcription complex subunit 7 [K12581]
- PARN (102379982): poly(A)-specific ribonuclease PARN isoform X2 [K01148; EC 3.1.13.4]
- CNOT1 (102380319): LOW QUALITY PROTEIN: CCR4-NOT transcription complex subunit 1 [K12604]
- EDC3 (102380393): enhancer of mRNA-decapping protein 3 isoform X1 [K12615]
- XRN1 (102380424): 5'-3' exoribonuclease 1 [K12618; EC 3.1.13.-]
- SKIC2 (102380776): LOW QUALITY PROTEIN: helicase SKI2W [K12599; EC 5.6.2.6]
- PABPC1 (102380833): polyadenylate-binding protein 1 isoform X2 [K13126]
- DHX36 (102380862): ATP-dependent RNA helicase DHX36 [K14442; EC 5.6.2.6]
- PFKL (102381752): ATP-dependent 6-phosphofructokinase, liver type isoform X1 [K00850; EC 2.7.1.11]
- CNOT10 (102381998): CCR4-NOT transcription complex subunit 10 isoform X2 [K12607]
- DCP1B (102382217): LOW QUALITY PROTEIN: mRNA-decapping enzyme 1B [K12611; EC 3.-.-.-]
- BTG2 (102383214): protein BTG2 [K14443]
- EXOSC1 (102383571): exosome complex component CSL4 [K07573]
- EXOSC9 (102384078): exosome complex component RRP45 isoform X2 [K03678]
- PNPT1 (102384340): polyribonucleotide nucleotidyltransferase 1, mitochondrial isoform X3 [K00962; EC 2.7.7.8]
- SKIC8 (102384700): WD repeat-containing protein 61 isoform X2 [K12602]
- DCPS (102384846): m7GpppX diphosphatase isoform X1 [K12584; EC 3.6.1.59]
- MTREX (102385002): exosome RNA helicase MTR4 [K12598; EC 5.6.2.6]
- DDX6 (102386068): probable ATP-dependent RNA helicase DDX6 [K12614; EC 5.6.2.7]
- CNOT3 (102386133): CCR4-NOT transcription complex subunit 3 isoform X2 [K12580]
- PABPC4 (102386577): polyadenylate-binding protein 4 isoform X1 [K13126]
- LSM3 (102386899): U6 snRNA-associated Sm-like protein LSm3 [K12622]
- CNOT8 (102386913): CCR4-NOT transcription complex subunit 8 isoform X2 [K12581]
- LSM4 (102387363): U6 snRNA-associated Sm-like protein LSm4 [K12623]
- BTG4 (102387695): protein BTG4 [K14443]
- TENT4B (102387872): non-canonical poly(A) RNA polymerase PAPD5 [K03514; EC 2.7.7.19]
- 102388694: protein BTG1-like [K14443]
- CNOT9 (106723000): CCR4-NOT transcription complex subunit 9 [K12606]
- EXOSC3 (112547872): exosome complex component RRP40 [K03681]

[Related pathways]
- mRNA surveillance pathway
